Pathway: Dioxin degradation - Umezawaea sp. Da 62-37
KEGG pathway ume00621
Organism: Umezawaea sp. Da 62-37 (Prokaryotes > Bacteria > Actinomycetota > Umezawaea)
Projected from a reference pathway through KEGG orthologs, so not all of it need apply to this organism.
Class: Metabolism > Xenobiotics biodegradation and metabolism

Reactions:
- 2-Hydroxy-2,4-pentadienoate => 4-Hydroxy-2-oxopentanoate. 2-Hydroxy-2,4-pentadienoate + H2O <=> 4-Hydroxy-2-oxopentanoate (R02601, EC 4.2.1.80). Catalysed by 2-keto-4-pentenoate hydratase: RM788_13225.
- 4-Hydroxy-2-oxopentanoate => Pyruvate + Acetaldehyde. Acetaldehyde + Pyruvate <=> 4-Hydroxy-2-oxopentanoate (R00750, EC 4.1.3.39). Catalysed by 4-hydroxy 2-oxovalerate aldolase: RM788_04360, dmpG (RM788_13235).
- Acetaldehyde => Acetyl-CoA. Acetaldehyde + CoA + NAD+ <=> Acetyl-CoA + NADH + H+ (R00228, EC 1.2.1.10). Catalysed by acetaldehyde dehydrogenase: RM788_13230.
- 2-Hydroxymuconate <=> gamma-Oxalocrotonate (R03966, EC 5.3.2.6). Catalysed by 4-oxalocrotonate tautomerase: RM788_22455, RM788_51415.
